# Glycosaminoglycan biosynthesis - keratan sulfate - Penaeus monodon (black tiger shrimp)
KEGG pathway pmoo00533
Organism: Penaeus monodon (black tiger shrimp) (Eukaryotes > Animals > other Arthropods > Crustaceans)
Projected from a reference pathway through KEGG orthologs, so not all of it need apply to this organism.
Class: Metabolism > Glycan biosynthesis and metabolism

Keratan sulfate (KS) is a glycosaminoglycan with the basic disaccharide unit of N-acetyllactosamine, Gal(b1-4)GlcNAc(b1-3), with sulfate esters at C-6 of GlcNAc and Gal residues. There are two types of KS distinguished by the protein linkage: type I for N-linked via the N-glycan core structure and type II for O-linked via the O-glycan core 2 structure.

## Genes
  119581728: LOW QUALITY PROTEIN: alpha-(1,6)-fucosyltransferase-like [K00717; EC 2.4.1.68]
  119581754: alpha-(1,6)-fucosyltransferase-like [K00717; EC 2.4.1.68]
  119582197: alpha-(1,6)-fucosyltransferase-like [K00717; EC 2.4.1.68]
  119582203: LOW QUALITY PROTEIN: alpha-(1,6)-fucosyltransferase-like [K00717; EC 2.4.1.68]
  119586507: alpha-(1,6)-fucosyltransferase-like isoform X1 [K00717; EC 2.4.1.68]
  FucT6 (119586792): alpha-(1,6)-fucosyltransferase-like [K00717; EC 2.4.1.68]
  119596038: beta-1,4-N-acetylgalactosaminyltransferase bre-4-like [K07968; EC 2.4.1.90, 2.4.1.38, 2.4.1.-]
